One subsystem of Gut microbiome atlas model msp_1314, a genome-scale metabolic model of unclassified Clostridiales 1 (metagenomic species pangenome msp_1314): 16 reactions.
The model file names no subsystems; reactions are grouped by the subsystem or pathway that their identifiers have in BiGG, VMH, KEGG or MetaCyc, so a group may be only a fragment of its pathway.

1. (R)-Mevalonate:NAD+ oxidoreductase (CoA-acetylating), EC 1.1.1.88
   2 NAD + CoA + Mevalonic acid <=> 2 NADH + 2 H+ + HMG-CoA  (cytosol)

2. ATP:(R)-5-phosphomevalonate phosphotransferase, EC 2.7.4.2
   ATP + 5-phosphomevalonate <=> ADP + 5-diphosphomevalonate  (cytosol)

3. ATP:(R)-5-diphosphomevalonate carboxy-lyase (dehydrating), EC 4.1.1.33
   ATP + 5-diphosphomevalonate => ADP + Phosphate + CO2 + Isopentenyldiphosphate  (cytosol)

4. Isopentenyl-diphosphate delta3-delta2-isomerase, EC 5.3.3.2
   Isopentenyldiphosphate <=> DMAPP  (cytosol)

5. Dimethylallyl-diphosphate:isopentenyl-diphosphate, EC 2.5.1.1, 2.5.1.10, 2.5.1.29
   Isopentenyldiphosphate + DMAPP => PPi + Geranyldiphosphate  (cytosol)

6. Geranyl-diphosphate:isopentenyl-diphosphate geranyltrans-transferase, EC 2.5.1.1, 2.5.1.10, 2.5.1.29
   Isopentenyldiphosphate + Geranyldiphosphate => PPi + Farnesyldiphosphate  (cytosol)

7. trans,trans-Farnesyl-diphosphate:isopentenyl-diphosphate, EC 2.5.1.29
   Isopentenyldiphosphate + Farnesyldiphosphate => PPi + Geranylgeranyl diphosphate  (cytosol)

8. Hexaprenyl-pyrophosphate-synthase, EC 2.5.1.83
   3 Isopentenyldiphosphate + Farnesyldiphosphate => 3 PPi + all-trans-Hexaprenyl diphosphate  (cytosol)

9. di-trans,poly-cis-Decaprenyl-diphosphate:isopentenyl-diphosphate, EC 2.5.1.31
   7 Isopentenyldiphosphate + trans,trans,cis-Geranylgeranyl diphosphate => 7 PPi + Bactoprenyl diphosphate  (cytosol)

10. CTP: 2-C-Methyl-D-erythritol 4-phosphate cytidylyltransferase, EC 2.7.7.60
   CTP + 2-C-methyl-D-erythritol4-phosphate <=> PPi + 4--cytidine5-diphospho-2-C-methyl-D-erythritol  (cytosol)

11. ATP: 4-(Cytidine 5'-diphospho)-2-C-methyl-D-erythritol, EC 2.7.1.148
   ATP + 4--cytidine5-diphospho-2-C-methyl-D-erythritol <=> ADP + 2-phospho-4--cytidine5-diphospho-2-C-methyl-D-erythritol  (cytosol)

12. 2-Phospho-4-(cytidine 5'-diphospho)-2-C-methyl-D-erythritol, EC 4.6.1.12
   CMP + 2-C-methyl-D-erythritol2-4-cyclodiphosphate => 2-phospho-4--cytidine5-diphospho-2-C-methyl-D-erythritol  (cytosol)

13. 1-Deoxy-D-xylulose-5-phosphate isomeroreductase, EC 1.1.1.267
   NADP + 2-C-methyl-D-erythritol4-phosphate <=> NADPH + H+ + 1-deoxy-D-xylulose5-phosphate  (cytosol)

14. (E)-4-hydroxy-3-methylbut-2-en-1-yl-diphosphate:oxidized ferredoxinoxidoreductase (hydrating), EC 1.17.7.1
   2-C-methyl-D-erythritol2-4-cyclodiphosphate + 2 Reducedferredoxin <=> H2O + 1-Hydroxy-2-methyl-2-butenyl 4-diphosphate + 2 Oxidizedferredoxin  (cytosol)

15. isopentenyl-diphosphate:NAD(P)+ oxidoreductase, EC 1.17.1.2
   NADPH + H+ + 1-Hydroxy-2-methyl-2-butenyl 4-diphosphate => H2O + NADP + Isopentenyldiphosphate  (cytosol)

16. 1-hydroxy-2-methyl-2-(E)-butenyl 4-diphosphate reductase (dmpp), EC 1.17.1.2
   NADH + H+ + 1-Hydroxy-2-methyl-2-butenyl 4-diphosphate => H2O + NAD + DMAPP  (cytosol)

Subsystem: Terpenoid backbone biosynthesis